# Pentose and glucuronate interconversions - Alicyclobacillus sp. SO9
KEGG pathway alic00040
Organism: Alicyclobacillus sp. SO9 (Prokaryotes > Bacteria > Bacilli > Alicyclobacillus)
The steps and any description are KEGG's general ones. This genome's genes are matched to them by orthology.
Only part of this genome's gene assignments is listed here.
Class: Metabolism > Carbohydrate metabolism

Reactions
* D-Xylulose <=> D-Xylulose 5-phosphate. ATP + D-Xylulose <=> ADP + D-Xylulose 5-phosphate (R01639, EC 2.7.1.17). Catalysed by xylulokinase: xylB (GI364_18575), xylB (GI364_18615).
* D-Glucose 1-phosphate => UDP-glucose. UTP + D-Glucose 1-phosphate <=> Diphosphate + UDP-glucose (R00289, EC 2.7.7.9). Catalysed by UTP--glucose-1-phosphate uridylyltransferase: galU (GI364_15825), galU (GI364_23315).
* D-Glucuronate <=> D-Fructuronate (R01482, EC 5.3.1.12). Catalysed by glucuronate isomerase: uxaC (GI364_18715).
* D-Galacturonate <=> D-Tagaturonate (R01983, EC 5.3.1.12). Catalysed by glucuronate isomerase: uxaC.
* D-Altronate => 2-Dehydro-3-deoxy-D-gluconate. D-Altronate <=> 2-Dehydro-3-deoxy-D-gluconate + H2O (R01540, EC 4.2.1.7). Catalysed by altronate hydrolase: GI364_18725.
* L-Xylulose <=> L-Lyxose (R01906, EC 5.3.1.-). Catalysed by L-rhamnose isomerase / sugar isomerase: rhaI (GI364_18975).
* D-Xylose <=> D-Xylulose (R01432, EC 5.3.1.5). Catalysed by xylose isomerase: xylA (GI364_18570).
* 2-Dehydro-3-deoxy-D-gluconate <=> (4S)-4,6-Dihydroxy-2,5-dioxohexanoate. 2-Dehydro-3-deoxy-D-gluconate + NAD+ <=> (4S)-4,6-Dihydroxy-2,5-dioxohexanoate + NADH + H+ (R01542, EC 1.1.1.127). Catalysed by 2-dehydro-3-deoxy-D-gluconate 5-dehydrogenase: kduD (GI364_07415).
* L-Arabinose <=> L-Ribulose (R01761, EC 5.3.1.4). Catalysed by L-arabinose isomerase: araA (GI364_20400).
* L-Ribulose 5-phosphate <=> L-Xylulose 5-phosphate (R03244, EC 5.1.3.22). Catalysed by L-ribulose-5-phosphate 3-epimerase: GI364_09185.
